Tetrahydrobiopterin metabolism in Bacillus megaterium DSM319
Subsystem of AGORA2 Bacillus megaterium DSM319, a genome-scale metabolic model of Bacillus megaterium DSM319, version 2.01. It holds 3 reactions and 6 genes.

reaction | equation | compartment | EC | gene rule | PMID
DHPR: 6, 7-Dihydropteridine Reductase | 6,7-dihydrobiopterin + H+ + NADH => NAD+ + 5,6,7,8-tetrahydrobiopterin | cytosol | 1.5.1.34 | g.2568.peg.1733 or g.2568.peg.280 or g.2568.peg.4127 or g.2568.peg.2484 | -
GTPCI: GTP Cyclohydrolase I | GTP + H2O => 7,8-dihydroneopterin 3-triphosphate(4-) + Formate + H+ | cytosol | 3.5.4.16 | 592022.4.1008_1.peg or 592022.4.4316_1.peg | -
r0398: NADPH:6, 7-Dihydropteridine Oxidoreductase Ec:1.5.1.34 | 6,7-dihydrobiopterin + H+ + NADPH => NADP+ + 5,6,7,8-tetrahydrobiopterin | cytosol | - | g.2568.peg.2484 or g.2568.peg.4127 or g.2568.peg.280 or g.2568.peg.1733 | -

Genes: g.2568.peg.1733, g.2568.peg.280, g.2568.peg.4127, g.2568.peg.2484, 592022.4.1008_1.peg, 592022.4.4316_1.peg